Pathway: Dioxin degradation - Paenibacillus algicola
KEGG pathway palo00621
Organism: Paenibacillus algicola (Prokaryotes > Bacteria > Bacilli > Paenibacillus)
Derived from the reference map by orthology, which does not show that the pathway is active here.
Class: Metabolism > Xenobiotics biodegradation and metabolism

Reactions
4-Hydroxy-2-oxopentanoate => Pyruvate + Acetaldehyde. Acetaldehyde + Pyruvate <=> 4-Hydroxy-2-oxopentanoate (R00750, EC 4.1.3.39). Catalysed by 4-hydroxy 2-oxovalerate aldolase: E6C60_3197.
2-Hydroxymuconate <=> gamma-Oxalocrotonate (R03966, EC 5.3.2.6). Catalysed by 4-oxalocrotonate tautomerase: E6C60_2667.
